EMBL GEMs Hymenobacter coccineus CCM 8649: Alternate Carbon Metabolism
Organism: Hymenobacter coccineus CCM 8649
102 reactions and 81 genes.
The model file names no subsystems; reactions are grouped by the subsystem or pathway that their identifiers have in BiGG, VMH, KEGG or MetaCyc, so a group may be only a fragment of its pathway.

1. 5-dehydro-D-gluconate reductase (5DGLCNR), EC 1.1.1.69
   5-Dehydro-D-gluconate + H+ + NADPH <-> D-Gluconate + NADP+  (cytosol)
   Genes: WP_070746053.1 or WP_083325964.1

2. Gluconokinase (GNK), EC 2.7.1.12
   ATP + D-Gluconate -> 6-Phospho-D-gluconate + ADP + H+  (cytosol)
   Genes: WP_070740994.1

3. Arabinose-5-phosphate isomerase (A5PISO), EC 5.3.1.13
   D-Ribulose 5-phosphate <-> D-Arabinose 5-phosphate  (cytosol)
   Genes: WP_070744059.1

4. N-acetylmuramate 6-phosphate hydrolase (ACM6PH), EC 4.2.1.126
   N-acetylmuramate 6-phosphate + H2O -> N-Acetyl-D-glucosamine 6-phosphate + D-Lactate  (cytosol)
   Genes: WP_083325907.1

5. N-acetylglucosamine-6-phosphate deacetylase (AGDC), EC 3.5.1.25
   N-Acetyl-D-glucosamine 6-phosphate + H2O -> Acetate + D-Glucosamine 6-phosphate  (cytosol)
   Genes: WP_070739387.1

6. Glucosamine-6-phosphate deaminase (G6PDA), EC 3.5.99.6
   D-Glucosamine 6-phosphate + H2O -> D-Fructose 6-phosphate + Ammonium  (cytosol)
   Genes: WP_070743095.1

7. Mannose-6-phosphate isomerase (MAN6PI), EC 5.3.1.8
   D-Mannose 6-phosphate <-> D-Fructose 6-phosphate  (cytosol)
   Genes: WP_070740432.1

8. N-acetylmannosamine 6-phosphate epimerase (AMANAPEr), EC 5.1.3.9
   N-Acetyl-D-mannosamine 6-phosphate <-> N-Acetyl-D-glucosamine 6-phosphate  (cytosol)

9. N-Acetylneuraminate lyase (ACNML), EC 4.1.3.3
   N-Acetylneuraminate -> N-Acetyl-D-mannosamine + Pyruvate  (cytosol)

10. N-acetyl-D-mannosamine kinase (AMANK), EC 2.7.1.60
   N-Acetyl-D-mannosamine + ATP -> N-Acetyl-D-mannosamine 6-phosphate + ADP + H+  (cytosol)

11. Adenosine hydrolase (ADNUC), EC 3.2.2.8
   Adenosine + H2O -> Adenine + D-Ribose  (cytosol)
   Genes: WP_070740881.1

12. Ribokinase (RBK), EC 2.7.1.15
   ATP + D-Ribose -> ADP + H+ + Alpha-D-Ribose 5-phosphate  (cytosol)
   Genes: WP_070740875.1 or WP_070740878.1

13. Aldehyde dehydrogenase (propanal, NADP) (ALDD3y)
   H2O + NADP+ + Propanal -> 2 H+ + NADPH + Propionate (n-C3:0)  (cytosol)
   Genes: WP_070742867.1

14. Propionate kinase (PPAKr), EC 2.7.2.15
   ADP + Propanoyl phosphate <-> ATP + Propionate (n-C3:0)  (cytosol)
   Genes: WP_070742537.1 or WP_083326394.1

15. Aldehyde dehydrogenase (butanal, NAD) (ALDD4)
   Butanal + H2O + NAD+ -> Butyrate (n-C4:0) + 2 H+ + NADH  (cytosol)
   Genes: WP_070742634.1

16. Butyraldehyde:ferredoxin oxidoreductase (BUTAFDOR)
   Butanal + H2O + Ferredoxin (oxidized form 4:2) <-> Butyrate (n-C4:0) + 3 H+ + Ferredoxin (reduced form 4:2)  (cytosol)

17. Pyruvate synthase (POR3b)
   2-Oxobutanoate + CoA + Ferredoxin (oxidized form 4:2) <-> CO2 + H+ + Propanoyl-CoA + Ferredoxin (reduced form 4:2)  (cytosol)

18. 3-methyl-2-oxopentanoate dehydrogenase (ferredoxin) (VOR3b)
   (S)-3-Methyl-2-oxopentanoate + CoA + Ferredoxin (oxidized form 4:2) <-> CO2 + H+ + 2-Methylbutanoyl-CoA + Ferredoxin (reduced form 4:2)  (cytosol)

19. Phosphate acetyltransferase (PTA2), EC 2.3.1.8
   Phosphate + Propanoyl-CoA -> CoA + Propanoyl phosphate  (cytosol)
   Genes: WP_070742536.1

20. Altronate hydrolase (ALTRH), EC 4.2.1.7
   D-Altronate -> 2-Dehydro-3-deoxy-D-gluconate + H2O  (cytosol)
   Genes: WP_070747300.1

21. 2-dehydro-3-deoxygluconokinase (DDGLK), EC 2.7.1.45
   2-Dehydro-3-deoxy-D-gluconate + ATP -> 2-Dehydro-3-deoxy-D-gluconate 6-phosphate + ADP + H+  (cytosol)
   Genes: WP_070747297.1

22. L-fucose isomerase (ARABDI), EC 5.3.1.3
   D Arabinose <-> D-Ribulose  (cytosol)
   Genes: WP_083325929.1

23. L-arabinose isomerase (ARAI), EC 5.3.1.4
   L-Arabinose <-> L-Ribulose  (cytosol)
   Genes: WP_070744967.1

24. L-ribulokinase (L-ribulose) (RBK_L1), EC 2.7.1.16
   ATP + L-Ribulose -> ADP + H+ + L-Ribulose 5-phosphate  (cytosol)
   Genes: WP_083326161.1

25. L-ribulose-phosphate 4-epimerase (RBP4E), EC 5.1.3.4
   L-Ribulose 5-phosphate <-> D-Xylulose 5-phosphate  (cytosol)
   Genes: WP_070744969.1

26. 6-phospho-beta-glucosidase (BGLA1)
   H2O + 6pgg c -> D-Glucose 6-phosphate + D-Glucose  (cytosol)
   Genes: WP_070747810.1

27. Phosphoglucomutase (PGMT), EC 5.4.2.5
   D-Glucose 1-phosphate <-> D-Glucose 6-phosphate  (cytosol)
   Genes: WP_070744629.1 or WP_070746489.1 or WP_083326450.1

28. Xylose isomerase (XYLI2), EC 5.3.1.5
   D-Glucose <-> D-Fructose  (cytosol)
   Genes: WP_083326141.1

29. Hexokinase (D-fructose:ATP) (HEX7), EC 2.7.1.4
   ATP + D-Fructose -> ADP + D-Fructose 6-phosphate + H+  (cytosol)
   Genes: WP_070745952.1

30. 3,5-cyclic-nucleotide phosphodiesterase (CDGUNPD)
   H2O + Cyclic diguanosine monophosphate -> H+ + 5-Phosphoguanylyl(3->5)guanosine  (cytosol)
   Genes: WP_070739182.1 or WP_070742673.1 or WP_070744150.1 or WP_070747486.1 or WP_083326047.1 or WP_094123204.1

31. Cytidine hydrolase (CYTDH), EC 3.2.2.8
   Cytidine + H2O -> Cytosine + D-Ribose  (cytosol)
   Genes: WP_070740881.1 or WP_070746518.1

32. Deoxyribokinase (DRBK), EC 2.7.1.15
   ATP + Deoxyribose -> 2-Deoxy-D-ribose 5-phosphate + ADP + H+  (cytosol)
   Genes: WP_083325729.1

33. Deoxyribose-phosphate aldolase (DRPA), EC 4.1.2.4
   2-Deoxy-D-ribose 5-phosphate -> Acetaldehyde + Glyceraldehyde 3-phosphate  (cytosol)
   Genes: WP_070747453.1

34. Aldehyde dehydrogenase (acetaldehyde, NAD) (ALDD2x), EC 1.2.1.5
   Acetaldehyde + H2O + NAD+ -> Acetate + 2 H+ + NADH  (cytosol)
   Genes: WP_070742634.1 or WP_070742867.1 or WP_070746260.1 or WP_094123087.1

35. Aldehyde dehydrogenase (acetaldehyde, NADP) (ALDD2y), EC 1.2.1.5
   Acetaldehyde + H2O + NADP+ -> Acetate + 2 H+ + NADPH  (cytosol)
   Genes: WP_070742867.1

36. Tagatose-bisphosphate aldolase (TGBPA), EC 4.1.2.40
   D-Tagatose 1,6-biphosphate <-> Dihydroxyacetone phosphate + Glyceraldehyde 3-phosphate  (cytosol)

37. Glycerol-3-phosphate dehydrogenase (NADP) (G3PD2), EC 1.1.1.94
   Glycerol 3-phosphate + NADP+ <-> Dihydroxyacetone phosphate + H+ + NADPH  (cytosol)
   Genes: WP_094123143.1

38. Rhamnulose-1-phosphate aldolase (RMPA), EC 4.1.2.19
   L-Rhamnulose 1-phosphate <-> Dihydroxyacetone phosphate + L-Lactaldehyde  (cytosol)

39. Lactaldehyde dehydrogenase (LCADi), EC 1.2.1.22
   H2O + L-Lactaldehyde + NAD+ -> 2 H+ + L-Lactate + NADH  (cytosol)
   Genes: WP_070742634.1 or WP_070742867.1

40. Lacaldehyde reductase (S-propane-1,2-diol forming) (LCARS), EC 1.1.1.77
   H+ + L-Lactaldehyde + NADH <-> (S)-Propane-1,2-diol + NAD+  (cytosol)
   Genes: WP_070742634.1

41. Beta-fructofuranosidase (FFSD), EC 3.2.1.26
   H2O + Sucrose 6-phosphate -> D-Fructose + D-Glucose 6-phosphate  (cytosol)

42. Galactarate dehydratase (GALCTD), EC 4.2.1.42
   D-Galactarate -> 5-Dehydro-4-deoxy-D-glucarate + H2O  (cytosol)
   Genes: WP_070747300.1

43. 5-dehydro-4-deoxyglucarate aldolase (GLCRAL), EC 4.1.2.20
   5-Dehydro-4-deoxy-D-glucarate -> 2-Hydroxy-3-oxopropanoate + Pyruvate  (cytosol)

44. Hydroxypyruvate isomerase (HPYRI), EC 5.3.1.22
   Hydroxypyruvate <-> 2-Hydroxy-3-oxopropanoate  (cytosol)
   Genes: WP_070742072.1

45. A-galactosidase (melibiose) (GALS3), EC 3.2.1.22
   H2O + Melibiose -> D-Galactose + D-Glucose  (cytosol)
   Genes: WP_070744963.1 or WP_083325989.1

46. Galactokinase (GALKr), EC 2.7.1.6
   ATP + D-Galactose <-> ADP + Alpha-D-Galactose 1-phosphate + H+  (cytosol)
   Genes: WP_070747606.1

47. UDPglucose--hexose-1-phosphate uridylyltransferase (UGLT), EC 2.7.7.12
   Alpha-D-Galactose 1-phosphate + UDPglucose <-> D-Glucose 1-phosphate + UDPgalactose  (cytosol)
   Genes: WP_070747603.1

48. UDPglucose 4-epimerase (UDPG4E), EC 5.1.3.2
   UDPglucose <-> UDPgalactose  (cytosol)
   Genes: WP_070742296.1 or WP_070742715.1 or WP_070743188.1 or WP_070745879.1

49. Glycerol kinase (GLYK), EC 2.7.1.30
   ATP + Glycerol -> ADP + Glycerol 3-phosphate + H+  (cytosol)
   Genes: WP_070746256.1

50. Glucuronate isomerase (D-glucuronate) (GUI1), EC 5.3.1.12
   D-Glucuronate <-> D-Fructuronate  (cytosol)
   Genes: WP_070747299.1

51. Mannonate oxidoreductase (MANAO), EC 1.1.1.57
   D-Mannonate + NAD+ <-> D-Fructuronate + H+ + NADH  (cytosol)

52. Glucuronate isomerase (D-galacturonate) (GUI2), EC 5.3.1.12
   D-Galacturonate <-> D-Tagaturonate  (cytosol)
   Genes: WP_070747299.1

53. Tagaturonate reductase (TAGURr), EC 1.1.1.58
   D-Altronate + NAD+ <-> H+ + NADH + D-Tagaturonate  (cytosol)
   Genes: WP_070747356.1

54. Hexokinase (D-mannose:ATP) (HEX4), EC 2.7.1.7
   ATP + D-Mannose -> ADP + H+ + D-Mannose 6-phosphate  (cytosol)

55. Phosphomannomutase (PMANM), EC 5.4.2.8
   D-Mannose 1-phosphate <-> D-Mannose 6-phosphate  (cytosol)
   Genes: WP_070742193.1 or WP_070742551.1

56. Hydroxypyruvate reductase (NADH) (HPYRRx), EC 1.1.1.81
   H+ + Hydroxypyruvate + NADH -> (R)-Glycerate + NAD+  (cytosol)
   Genes: WP_070746364.1

57. Ketoinositol reductase (INOSR)
   Myo-Inositol + NADP+ <-> H+ + NADPH + 2-Inosose  (cytosol)
   Genes: WP_083326006.1

58. B-galactosidase (LACZ), EC 3.2.1.23
   H2O + Lactose -> D-Galactose + D-Glucose  (cytosol)
   Genes: WP_070742358.1 or WP_070746055.1 or WP_083326198.1 or WP_094123211.1

59. B-galactosidase (LACZpp), EC 3.2.1.23
   H2O + Lactose -> D-Galactose + D-Glucose  (periplasm)
   Genes: WP_070746055.1

60. Lyxose isomerase (LYXI), EC 5.3.1.-
   L-Lyxose -> L-Xylulose  (cytosol)

61. L-xylulokinase (XYLK2), EC 2.7.1.53
   ATP + L-Xylulose -> ADP + H+ + L-Xylulose 5-phosphate  (cytosol)
   Genes: WP_083326161.1

62. L-xylulose 5-phosphate 3-epimerase (X5PL3E), EC 5.1.3.22
   L-Xylulose 5-phosphate -> L-Ribulose 5-phosphate  (cytosol)
   Genes: WP_070744969.1

63. Methylmalonyl-CoA mutase (MMM)
   Succinyl-CoA -> (S)-Methylmalonyl-CoA  (cytosol)
   Genes: WP_070745966.1

64. Methylmalonyl-CoA epimerase (MME), EC 5.1.99.1
   (R)-Methylmalonyl-CoA <-> (S)-Methylmalonyl-CoA  (cytosol)
   Genes: WP_070740279.1

65. Methylmalonyl-CoA mutase (MMM2), EC 5.4.99.2
   Succinyl-CoA -> (R)-Methylmalonyl-CoA  (cytosol)
   Genes: WP_070745966.1 or WP_094123167.1 or (WP_070745966.1 and WP_083326242.1)

66. D-mannonate hydrolyase (MNNH), EC 4.2.1.8
   D-Mannonate -> 2-Dehydro-3-deoxy-D-gluconate + H2O  (cytosol)
   Genes: WP_070746080.1

67. Phenylacetate-CoA ligase (PACCOAL), EC 6.2.1.30
   ATP + CoA + Phenylacetic acid -> AMP + Phenylacetyl-CoA + Diphosphate  (cytosol)

68. Ring 1,2-phenylacetyl-CoA epoxidase (NADPH) (PACCOAE)
   H+ + NADPH + O2 + Phenylacetyl-CoA -> H2O + NADP+ + Ring 1,2-epoxyphenylacetyl-CoA  (cytosol)

69. Ring 1,2-epoxyphenylacetyl-CoA isomerase (oxepin-CoA forming) (REPHACCOAI)
   Ring 1,2-epoxyphenylacetyl-CoA <-> 2-oxepin-2(3H)-ylideneacetyl-CoA  (cytosol)
   Genes: WP_070743630.1

70. Oxepin-CoA hydrolase/ 3-oxo-5,6-dehydrosuberyl-CoA semialdehyde dehydrogenase (NADP+) (OXCOAHDH)
   2-oxepin-2(3H)-ylideneacetyl-CoA + 2 H2O + NADP+ -> 3-oxo-5,6-dehydrosuberyl-CoA + 2 H+ + NADPH  (cytosol)
   Genes: WP_070746239.1

71. 3-oxo-5,6-dehydrosuberyl-CoA thiolase (OXDHCOAT), EC 2.3.1.223
   3-oxo-5,6-dehydrosuberyl-CoA + CoA -> 2,3-dehydroadipyl-CoA + Acetyl-CoA  (cytosol)
   Genes: WP_070743630.1 and WP_070746238.1

72. 2,3-dehydroadipyl-CoA hydratase (DHACOAH), EC 4.2.1.17
   2,3-dehydroadipyl-CoA + H2O <-> (3S)-3-Hydroxyadipyl-CoA  (cytosol)
   Genes: WP_070747710.1

73. 3-hydroxyadipyl-CoA dehydrogenase (NAD+) (HADPCOADH3), EC 1.1.1.35
   (3S)-3-Hydroxyadipyl-CoA + NAD+ <-> H+ + NADH + 3-Oxoadipyl-CoA  (cytosol)

74. Phosphofructokinase (PFK_2), EC 2.7.1.56
   ATP + D-Tagatose 6-phosphate -> ADP + H+ + D-Tagatose 1,6-biphosphate  (cytosol)
   Genes: WP_070742813.1

75. Phosphoglycolate phosphatase (PGLYCP), EC 3.1.3.18
   2-Phosphoglycolate + H2O -> Glycolate + Phosphate  (cytosol)
   Genes: WP_070744138.1 or WP_083326450.1

76. L-rhamnose isomerase (RMI), EC 5.3.1.14
   L-Rhamnose <-> L-Rhamnulose  (cytosol)
   Genes: WP_070746015.1

77. Rhamnulokinase (RMK), EC 2.7.1.5
   ATP + L-Rhamnulose -> ADP + H+ + L-Rhamnulose 1-phosphate  (cytosol)

78. Sucrose hydrolyzing enzyme (SUCR), EC 3.2.1.48
   H2O + Sucrose -> D-Fructose + D-Glucose  (cytosol)
   Genes: WP_070742519.1 or WP_070745950.1

79. Trehalose-6-phosphate hydrolase (TRE6PH), EC 3.2.1.93
   H2O + Alpha,alpha'-Trehalose 6-phosphate -> D-Glucose 6-phosphate + D-Glucose  (cytosol)
   Genes: WP_070742516.1 or WP_070742518.1 or WP_070742519.1

80. Alpha,alpha-trehalase (periplasm) (TREHpp), EC 3.2.1.28
   H2O + Trehalose -> 2 D-Glucose  (periplasm)
   Genes: WP_094123219.1

81. Uridine hydrolase (URIH), EC 3.2.2.3
   H2O + Uridine -> D-Ribose + Uracil  (cytosol)
   Genes: WP_070740881.1 or WP_070746518.1

82. Xylose isomerase (XYLI1), EC 5.3.1.5
   D-Xylose <-> D-Xylulose  (cytosol)
   Genes: WP_083326141.1

83. Xylulokinase (XYLK), EC 2.7.1.17
   ATP + D-Xylulose -> ADP + H+ + D-Xylulose 5-phosphate  (cytosol)
   Genes: WP_070746078.1 or WP_083326161.1

84. Amylomaltase (maltotriose) (AMALT1), EC 2.4.1.25
   Maltose + Maltotriose -> D-Glucose + Maltotetraose  (cytosol)
   Genes: WP_070742356.1

85. Amylomaltase (maltotetraose) (AMALT2), EC 2.4.1.25
   Maltose + Maltotetraose -> D-Glucose + Maltopentaose  (cytosol)
   Genes: WP_070742356.1

86. Amylomaltase (maltopentaose) (AMALT3), EC 2.4.1.25
   Maltose + Maltopentaose -> D-Glucose + Maltohexaose  (cytosol)
   Genes: WP_070742356.1

87. Amylomaltase (maltohexaose) (AMALT4), EC 2.4.1.25
   Maltose + Maltohexaose -> D-Glucose + Maltoheptaose  (cytosol)
   Genes: WP_070742356.1

88. Maltodextrin glucosidase (maltoheptaose) (MLTG5), EC 3.2.1.20
   H2O + Maltoheptaose -> D-Glucose + Maltohexaose  (cytosol)
   Genes: WP_070742519.1 or WP_083325989.1

89. Maltodextrin glucosidase (maltohexaose) (MLTG4), EC 3.2.1.20
   H2O + Maltohexaose -> D-Glucose + Maltopentaose  (cytosol)
   Genes: WP_070742519.1 or WP_083325989.1

90. Maltodextrin glucosidase (maltopentaose) (MLTG3), EC 3.2.1.74
   H2O + Maltopentaose -> D-Glucose + Maltotetraose  (cytosol)
   Genes: WP_070742519.1 or WP_083325989.1

91. Maltodextrin glucosidase (maltotetraose) (MLTG2)
   H2O + Maltotetraose -> D-Glucose + Maltotriose  (cytosol)
   Genes: WP_070742519.1 or WP_083325989.1

92. Maltodextrin glucosidase (maltotriose) (MLTG1), EC 3.2.1.20
   H2O + Maltotriose -> D-Glucose + Maltose  (cytosol)
   Genes: WP_070742519.1 or WP_083325989.1

93. Maltose trehalose isomerase (MTI), EC 5.4.99.16
   Trehalose <-> Maltose  (cytosol)
   Genes: WP_070742516.1

94. Maltooligosyltrehalose synthase (maltotetraose) (MOTS1)
   Maltotetraose -> Maltosyltrehalose  (cytosol)

95. Maltooligosyltrehalose trehalohydrolase (maltosyltrehalose) (MOTH1)
   H2O + Maltosyltrehalose -> Maltose + Trehalose  (cytosol)
   Genes: WP_070745749.1

96. Alpha,alpha-trehalase (TREH), EC 3.2.1.28
   H2O + Trehalose -> 2 D-Glucose  (cytosol)
   Genes: WP_094123217.1 or WP_094123219.1

97. Maltooligosyltrehalose synthase (maltopentaose) (MOTS2)
   Maltopentaose -> Maltotriosyltrehalose  (cytosol)

98. Maltooligosyltrehalose trehalohydrolase (maltotriosyltrehalose) (MOTH2)
   H2O + Maltotriosyltrehalose -> Maltotriose + Trehalose  (cytosol)
   Genes: WP_070745749.1

99. Maltooligosyltrehalose synthase (maltohexaose) (MOTS3)
   Maltohexaose -> Maltotetraosyltrehalose  (cytosol)

100. Maltooligosyltrehalose trehalohydrolase (maltotetraosyltrehalose) (MOTH3)
   H2O + Maltotetraosyltrehalose -> Maltotetraose + Trehalose  (cytosol)
   Genes: WP_070745749.1

101. Maltooligosyltrehalose synthase (maltoheptaose) (MOTS4)
   Maltoheptaose -> Maltopentaosyltrehalose  (cytosol)

102. Maltooligosyltrehalose trehalohydrolase (maltopentaosyltrehalose) (MOTH4)
   H2O + Maltopentaosyltrehalose -> Maltopentaose + Trehalose  (cytosol)
   Genes: WP_070745749.1